L-histidine degradation into L-glutamate in Roseovarius pacificus

Class: Amino-acid degradation. Proteins placed by automatic annotation (unreviewed entries).

Sub-pathway: N-formimidoyl-L-glutamate from L-histidine
Step 1 of 3: histidine ammonia-lyase (EC 4.3.1.3). Genes: hutH (SAMN05444398_11098, A0A1M7GCM0)
  L-histidine = trans-urocanate + NH4(+) [RHEA:21232]
Step 2 of 3: urocanate hydratase (EC 4.2.1.49). Genes: hutU (SAMN05444398_110100, A0A1M7GBZ0)
  4-imidazolone-5-propanoate = trans-urocanate + H2O [RHEA:13101]
Step 3 of 3: imidazolonepropionase (EC 3.5.2.7). Genes: hutI (SAMN05444398_11097, A0A1M7GBK2)
  4-imidazolone-5-propanoate + H2O = N-formimidoyl-L-glutamate [RHEA:23660]
